XMP biosynthesis via de novo pathway in Salimicrobium jeotgali

Class: Purine metabolism. Proteins placed by automatic annotation (unreviewed entries).

Sub-pathway: XMP from IMP
Step 1 of 1: IMP dehydrogenase (EC 1.1.1.205). Genes: guaB (MJ3_08115, K2H6W0)
  IMP + NAD(+) + H2O = XMP + NADH + H(+) [RHEA:11708]
